Organism: Chitinophaga agri. Proteins placed by automatic annotation (unreviewed entries).

Sub-pathway: D-alanine from L-alanine
Step 1 of 1: alanine racemase (EC 5.1.1.1). Genes: GWR21_16950 (A0A6B9ZJH3)
  L-alanine = D-alanine [RHEA:20249]

Pathway: D-alanine biosynthesis (amino-acid biosynthesis) in Chitinophaga agri.
